Monobactam biosynthesis - Panicum hallii (Hall's panicgrass)
KEGG pathway phai00261
Organism: Panicum hallii (Hall's panicgrass) (Eukaryotes > Plants > Monocots > Grass family)
Projected from a reference pathway through KEGG orthologs, so not all of it need apply to this organism.
Class: Metabolism > Biosynthesis of other secondary metabolites

Monobactams are beta-lactam antibiotics containing a monocyclic beta-lactam nucleus, which is structurally different from penicillin and cephalosporin core structures with another fused ring. This diagram shows biosynthesis of nocardicin A, a naturally occurring monobactam, via the pentapeptide formed by condensation of L-4-hydroxyphenylglycine (L-pHPG), L-arginine and L-serine. Other naturally occurring monobactams are also shown but the biosynthetic pathway is not yet fully characterized. Sulfazecin and other 3-aminomonobactamic acid derivatives are derived from serine or threonine, and tabtoxinine-beta-lactam is a phytotoxin. Aztreonam, a synthetic monobactam originally isolated as SQ 26,180 from Chromobacterium violaceum, is the first clinically used monobactam.

Reactions:
* L-Aspartate => 4-Phospho-L-aspartate. ATP + L-Aspartate <=> ADP + 4-Phospho-L-aspartate (R00480, EC 2.7.2.4). Catalysed by aspartate kinase: 112878279, 112883147, 112895656; bifunctional aspartokinase / homoserine dehydrogenase 1: 112880340.
* Sulfate => Adenylyl sulfate. ATP + Sulfate <=> Diphosphate + Adenylyl sulfate (R00529, EC 2.7.7.4). Catalysed by 3'-phosphoadenosine 5'-phosphosulfate synthase: 112875064, 112901645.
* Pyruvate + L-Aspartate 4-semialdehyde => (2S,4S)-4-Hydroxy-2,3,4,5-tetrahydrodipicolinate. L-Aspartate 4-semialdehyde + Pyruvate <=> (2S,4S)-4-Hydroxy-2,3,4,5-tetrahydrodipicolinate + H2O (R10147, EC 4.3.3.7). Catalysed by 4-hydroxy-tetrahydrodipicolinate synthase: 112888744, 112888764, 112898925.
* (2S,4S)-4-Hydroxy-2,3,4,5-tetrahydrodipicolinate => 2,3,4,5-Tetrahydrodipicolinate. 2,3,4,5-Tetrahydrodipicolinate + NAD+ + H2O <=> (2S,4S)-4-Hydroxy-2,3,4,5-tetrahydrodipicolinate + NADH + H+ (R04198, EC 1.17.1.8). Catalysed by 4-hydroxy-tetrahydrodipicolinate reductase: 112873685, 112874785.
* (2S,4S)-4-Hydroxy-2,3,4,5-tetrahydrodipicolinate => 2,3,4,5-Tetrahydrodipicolinate. 2,3,4,5-Tetrahydrodipicolinate + NADP+ + H2O <=> (2S,4S)-4-Hydroxy-2,3,4,5-tetrahydrodipicolinate + NADPH + H+ (R04199, EC 1.17.1.8). Catalysed by 4-hydroxy-tetrahydrodipicolinate reductase: 112873685, 112874785.

Other genes on the map:
* 112875400: uncharacterized protein LOC112875400 [K00133; EC 1.2.1.11]
